Proline biosynthesis in Thermovibrio ammonificans HB-1

Genome GCF_000185805.1 (Aquificota); 3 of 4 orthologous groups present.

- ProB, Glutamate 5-kinase (COG0263; EC 2.7.2.11): THEAM_RS06605 (WP_013538061.1, 352 aa)
- ProA, Gamma-glutamyl phosphate reductase (COG0014; EC 1.2.1.41): THEAM_RS08150 (WP_013538354.1, 416 aa)
- ProC, Pyrroline-5-carboxylate reductase (COG0345; EC 1.5.1.2): THEAM_RS06120 (WP_013537965.1, 273 aa)
Not found in this genome: OCDMu (COG2423)
